Adenosylcobalamin biosynthesis in Butyricicoccus pullicaecorum 1.2

Class: Cofactor biosynthesis. Proteins placed by automatic annotation (unreviewed entries).

Sub-pathway: sirohydrochlorin from precorrin-2
Step 1 of 1: precorrin-2 dehydrogenase (EC 1.3.1.76). Genes: HMPREF1526_00553 (R8W5M7)
  precorrin-2 + NAD(+) = sirohydrochlorin + NADH + 2 H(+) [RHEA:15613]

Sub-pathway: cob(II)yrinate a,c-diamide from sirohydrochlorin (anaerobic route)
Step 6 of 10: cobalt-precorrin-5B (C(1))-methyltransferase (EC 2.1.1.195). Genes: cbiD (HMPREF1526_00559, R8W9N1)
  Co-precorrin-5B + S-adenosyl-L-methionine = Co-precorrin-6A + S-adenosyl-L-homocysteine [RHEA:26285]
Step 10 of 10: cobyrinate a,c-diamide synthase (glutamine-hydrolyzing) (EC 6.3.5.11). Genes: cbiA (HMPREF1526_00547, R8W4J3)
  cob(II)yrinate + 2 L-glutamine + 2 ATP + 2 H2O = cob(II)yrinate a,c diamide + 2 L-glutamate + 2 ADP + 2 phosphate + 2 H(+) [RHEA:26289]

Sub-pathway: adenosylcobalamin from cob(II)yrinate a,c-diamide
Step 5 of 7: adenosylcobinamide-phosphate guanylyltransferase (EC 2.7.7.62); adenosylcobinamide kinase (EC 2.7.1.156). Genes: HMPREF1526_00545 (R8W4Q1)
  adenosylcob(III)inamide phosphate + GTP + H(+) = adenosylcob(III)inamide-GDP + diphosphate [RHEA:22712]
  adenosylcob(III)inamide + ATP = adenosylcob(III)inamide phosphate + ADP + H(+) [RHEA:15769]
  adenosylcob(III)inamide + GTP = adenosylcob(III)inamide phosphate + GDP + H(+) [RHEA:15765]
Step 7 of 7: adenosylcobinamide-GDP ribazoletransferase (EC 2.7.8.26). Genes: cobS (HMPREF1526_00544, R8W9L4)
  alpha-ribazole 5'-phosphate + adenosylcob(III)inamide-GDP = adenosylcob(III)alamin 5'-phosphate + GMP + H(+) [RHEA:23560]
  alpha-ribazole + adenosylcob(III)inamide-GDP = adenosylcob(III)alamin + GMP + H(+) [RHEA:16049]

Not placed at a step:
Member: threonine-phosphate decarboxylase (EC 4.1.1.81). Genes: HMPREF1526_00541 (R8W557)
  O-phospho-L-threonine + H(+) = (R)-1-aminopropan-2-yl phosphate + CO2 [RHEA:11492]
Other members. Genes: cbiN (HMPREF1526_02380, R8VU16), cbiM (HMPREF1526_02379, R8VYP1), cobD (HMPREF1526_00542, R8W4I9), HMPREF1526_00557 (R8W4K4), cobQ (HMPREF1526_00540, R8W4P6), HMPREF1526_00538 (R8W5L2), HMPREF1526_00543 (R8W5L7), HMPREF1526_00548 (R8W5M2), HMPREF1526_00558 (R8W5N2), HMPREF1526_00554 (R8W9M5)
